Peptide metabolism in Peptoniphilus senegalensis JC140
Subsystem of AGORA2 Peptoniphilus senegalensis JC140, a genome-scale metabolic model of Peptoniphilus senegalensis JC140, version 2.01. It holds 18 reactions and 7 genes.
Reactions are grouped by the subsystem they have in other AGORA2 strains.

reaction | equation | compartment | EC | gene rule | PMID
ALAASP1c: Hydrolysis of L-alanyl-L-aspartate | L-alanyl-L-aspartate + H2O ⇌ L-alanine + L-aspartate | cytoplasm | 3.4.11.23 | PTSHG_RS02550 or PTSHG_RS06285 or PTSHG_RS04950 or PTSHG_RS00740 or PTSHG_RS05470 or PTSHG_RS06385 or PTSHG_RS05785 | -
ALAGLN1c: Hydrolysis of L-alanyl-L-glutamine | L-alanyl-L-glutamine + H2O ⇌ L-alanine + L-glutamine | cytoplasm | 3.4.11.23 | PTSHG_RS02550 or PTSHG_RS06285 or PTSHG_RS04950 or PTSHG_RS00740 or PTSHG_RS05470 or PTSHG_RS06385 or PTSHG_RS05785 | -
ALAGLU1c: Hydrolysis of L-alanyl-L-glutamate | L-alanyl-L-glutamate + H2O ⇌ L-alanine + L-glutamate | cytoplasm | 3.4.11.23 | PTSHG_RS02550 or PTSHG_RS06285 or PTSHG_RS04950 or PTSHG_RS00740 or PTSHG_RS05470 or PTSHG_RS06385 or PTSHG_RS05785 | -
ALAGLY1c: Hydrolysis of L-alanylglycine | L-alanylglycine + H2O ⇌ L-alanine + Glycine | cytoplasm | 3.4.11.23 | PTSHG_RS02550 or PTSHG_RS06285 or PTSHG_RS04950 or PTSHG_RS06385 or PTSHG_RS05470 or PTSHG_RS00740 or PTSHG_RS05785 | -
ALAHIS1c: Hydrolysis of L-alanyl-L-histidine | L-alanyl-L-histidine + H2O ⇌ L-alanine + L-histidine | cytoplasm | 3.4.11.23 | PTSHG_RS02550 or PTSHG_RS06285 or PTSHG_RS04950 or PTSHG_RS06385 or PTSHG_RS05470 or PTSHG_RS00740 or PTSHG_RS05785 | -
ALALEU1c: Hydrolysis of L-alanyl-L-leucine | L-alanyl-L-leucine + H2O ⇌ L-alanine + L-leucine | cytoplasm | 3.4.11.23 | PTSHG_RS02550 or PTSHG_RS06285 or PTSHG_RS04950 or PTSHG_RS06385 or PTSHG_RS05470 or PTSHG_RS00740 or PTSHG_RS05785 | -
ALATHR1c: Hydrolysis of L-alanyl-L-threonine | L-alanyl-L-threonine + H2O ⇌ L-alanine + L-threonine | cytoplasm | 3.4.11.23 | PTSHG_RS02550 or PTSHG_RS06285 or PTSHG_RS04950 or PTSHG_RS05470 or PTSHG_RS06385 or PTSHG_RS00740 or PTSHG_RS05785 | -
METALA1c: Hydrolysis of L-methionyl-L-alanine | H2O + L-methionyl-L-alanine ⇌ L-alanine + L-methionine | cytoplasm | 3.4.11.23 | PTSHG_RS02550 or PTSHG_RS06285 or PTSHG_RS04950 or PTSHG_RS05470 or PTSHG_RS06385 or PTSHG_RS00740 or PTSHG_RS05785 | -
GLYMET1c: Hydrolysis of Glycyl-L-methionine | Glycyl-L-methionine + H2O ⇌ Glycine + L-methionine | cytoplasm | 3.4.11.23 | PTSHG_RS02550 or PTSHG_RS06285 or PTSHG_RS04950 or PTSHG_RS05470 or PTSHG_RS06385 or PTSHG_RS00740 or PTSHG_RS05785 | -
GLYASN1c: Hydrolysis of Glycyl-L-asparagine | Glycyl-L-asparagine + H2O ⇌ L-asparagine + Glycine | cytoplasm | 3.4.11.23 | PTSHG_RS02550 or PTSHG_RS06285 or PTSHG_RS04950 or PTSHG_RS00740 or PTSHG_RS06385 or PTSHG_RS05470 or PTSHG_RS05785 | -
GLYASP1c: Hydrolysis of Glycyl-L-aspartate | Glycyl-L-aspartate + H2O ⇌ L-aspartate + Glycine | cytoplasm | 3.4.11.23 | PTSHG_RS02550 or PTSHG_RS06285 or PTSHG_RS04950 or PTSHG_RS05470 or PTSHG_RS06385 or PTSHG_RS00740 or PTSHG_RS05785 | -
GLYGLN1c: Hydrolysis of Glycyl-L-glutamine | Glycyl-L-glutamine + H2O ⇌ L-glutamine + Glycine | cytoplasm | 3.4.11.23 | PTSHG_RS02550 or PTSHG_RS06285 or PTSHG_RS04950 or PTSHG_RS05470 or PTSHG_RS06385 or PTSHG_RS00740 or PTSHG_RS05785 | -
GLYGLU1c: Hydrolysis of Glycyl-L-glutamate | Glycyl-L-glutamate + H2O ⇌ L-glutamate + Glycine | cytoplasm | 3.4.11.23 | PTSHG_RS02550 or PTSHG_RS06285 or PTSHG_RS04950 or PTSHG_RS05470 or PTSHG_RS06385 or PTSHG_RS00740 or PTSHG_RS05785 | -
GLYLEUHYDROc: Hydrolysis of Glycylleucine | Glycylleucine + H2O ⇌ Glycine + L-leucine | cytoplasm | 3.4.11.2 | PTSHG_RS02550 or PTSHG_RS06285 or PTSHG_RS04950 or PTSHG_RS05470 or PTSHG_RS06385 or PTSHG_RS00740 or PTSHG_RS05785 | -
GLYPHEHYc: Hydrolysis of Glycylphenylalanine | Glycylphenylalanine + H2O ⇌ Glycine + L-phenylalanine | cytoplasm | 3.4.11.2 | PTSHG_RS02550 or PTSHG_RS06285 or PTSHG_RS04950 or PTSHG_RS05470 or PTSHG_RS06385 or PTSHG_RS00740 or PTSHG_RS05785 | -
GLYPROPRO1c: Hydrolysis of Prolylglycine | Glycylproline + H2O ⇌ Glycine + L-proline | cytoplasm | 3.4.13.18 | PTSHG_RS02550 or PTSHG_RS06285 or PTSHG_RS04950 or PTSHG_RS00740 or PTSHG_RS05470 or PTSHG_RS06385 or PTSHG_RS05785 | -
GLYTYR1c: Hydrolysis of Glycyl-L-tyrosine | Glycyl-L-tyrosine + H2O ⇌ Glycine + L-tyrosine | cytoplasm | 3.4.11.23 | PTSHG_RS02550 or PTSHG_RS06285 or PTSHG_RS04950 or PTSHG_RS05470 or PTSHG_RS06385 or PTSHG_RS00740 or PTSHG_RS05785 | -
AMPTASEGC: Gly-Cys aminopeptidase | Gly-Cys + H2O → L-cysteine + Glycine | cytoplasm | - | PTSHG_RS02550 or PTSHG_RS06285 or PTSHG_RS04950 or PTSHG_RS00740 or PTSHG_RS05470 or PTSHG_RS06385 or PTSHG_RS05785 | -